Acetyl-CoA biosynthesis in Blastomyces percursus

Class: Metabolic intermediate biosynthesis. Proteins placed by automatic annotation (unreviewed entries).

Sub-pathway: acetyl-CoA from acetate
Step 1 of 2: acetate kinase (EC 2.7.2.1). Genes: ACJ73_02678 (A0A1J9R0J2)
  acetate + ATP = acetyl phosphate + ADP [RHEA:11352]
